EMBL GEMs Solimonas soli DSM 21787: Reactions with no subsystem
Organism: Solimonas soli DSM 21787
16 reactions and 15 genes.

reaction | equation | compartment | EC | gene rule | PMID
Arsenate reductase (thioredoxin) | Arsenate + Reduced thioredoxin → Arsenite + H2O + Oxidized thioredoxin | cytosol | 1.20.4.4 | WP_084197105.1 | -
CYSS2 | O-Acetyl-L-serine + Thiosulfate → Acetate + S-Sulfo-L-cysteine | cytosol | 2.5.1.47 | WP_028080758.1 | -
3 hydroxyacyl CoA dehydratase  3 hydroxydodecanoyl CoA | (S)-3-Hydroxydodecanoyl-CoA ⇌ H2O + Trans Dodec 2 enoyl CoA | cytosol | - | WP_028080709.1 or WP_028080791.1 | -
Flavodoxin reductase (NADPH) | H+ + NADPH + Flavodoxin (oxidized) - obsolete → NADP+ + Flavodoxin (reduced) - obsolete | cytosol | 1.19.1.1, 1.19.1. | (WP_028079591.1 and WP_084197162.1) or (WP_028079591.1 and WP_084197314.1) | -
Glutaredoxin reductase | Glutaredoxin (oxidized) + 2 Reduced glutathione → Glutaredoxin (reduced) + Oxidized glutathione | cytosol | 1.8.4.2 | WP_028079428.1 or WP_043114527.1 | -
3 hydroxyacyl CoA dehydrogenase  acetoacetyl CoA | Acetoacetyl-CoA + H+ + NADH ⇌ NAD+ + S 3 Hydroxybutyryl CoA | cytosol | - | WP_028080706.1 | -
3 hydroxyacyl CoA dehydratase  3 hydroxybutanoyl CoA | S 3 Hydroxybutyryl CoA ⇌ Crotonoyl-CoA + H2O | cytosol | - | WP_028080709.1 or WP_028080791.1 | -
3-ketoacyl-CoA thiolase | 3-Oxohexanoyl-CoA + CoA → Acetyl-CoA + Butanoyl-CoA | cytosol | 2.3.1.9 | WP_028080337.1 or WP_028080624.1 or WP_028081402.1 | -
3-ketoacyl-CoA thiolase | 3-Oxooctanoyl-CoA + CoA → Acetyl-CoA + Hexanoyl-CoA (n-C6:0CoA) | cytosol | 2.3.1.9 | WP_028080624.1 or WP_028081402.1 | -
3-ketoacyl-CoA thiolase | 3-Oxodecanoyl-CoA + CoA → Acetyl-CoA + Octanoyl-CoA (n-C8:0CoA) | cytosol | 2.3.1.9 | WP_028080624.1 or WP_028081402.1 | -
3-ketoacyl-CoA thiolase | 3-Oxododecanoyl-CoA + CoA → Acetyl-CoA + Decanoyl-CoA (n-C10:0CoA) | cytosol | 2.3.1.9 | WP_028080624.1 or WP_028081402.1 | -
3-ketoacyl-CoA thiolase | 3-Oxotetradecanoyl-CoA + CoA → Acetyl-CoA + Dodecanoyl-CoA (n-C12:0CoA) | cytosol | 2.3.1.9 | WP_028080624.1 or WP_028081402.1 | -
3-ketoacyl-CoA thiolase | 3-Oxohexadecanoyl-CoA + CoA → Acetyl-CoA + Tetradecanoyl-CoA (n-C14:0CoA) | cytosol | 2.3.1.9 | WP_028080624.1 or WP_028081402.1 | -
OP4ENH3 | H2O + 2-Oxopent-4-enoate → 4-Hydroxy-2-oxopentanoate | cytosol | 4.2.1.80 | WP_028082044.1 | -
Succinyldiaminopimelate transaminase | L-Glutamate + N-Succinyl-2-L-amino-6-oxoheptanedioate → 2-Oxoglutarate + N-Succinyl-LL-2,6-diaminoheptanedioate | cytosol | 2.6.1.17 | WP_028079685.1 | -
Biomass reaction | 0.000215957 10-Formyltetrahydrofolate + 0.497466 L-Alanine + 0.000215957 S-Adenosyl-L-methionine + 0.286451 L-Arginine + 0.233442 L-Asparagine + 0.233442 L-Aspartate + 52.4155 ATP + 0.00504062 Calcium + 0.00504062 Chloride + 0.000557809 CoA + 9.68419e-05 Co2+ + 0.129292 CTP + 0.000686609 Cu2+ + 0.0886878 L-Cysteine + 0.0253397 DATP + 0.0261638 DCTP + 0.0261638 DGTP + 0.0253397 DTTP + 0.000215957 FAD + 0.00650293 Fe2+ + 0.00756142 Fe3+ + 0.254849 L-Glutamine + 0.254849 L-Glutamate + 0.59329 Glycine + 0.208303 GTP + 47.0666 H2O + 0.0917461 L-Histidine + 0.281354 L-Isoleucine + 0.189029 Potassium + 0.436303 L-Leucine + 0.332324 L-Lysine + 0.148832 L-Methionine + 0.00840103 Magnesium + 0.000215957 5,10-Methylenetetrahydrofolate + 0.000669178 Mn2+ + 9.68419e-05 Menaquinol 8 + 0.00177318 NAD+ + 0.000432883 NADP+ + 0.179414 L-Phenylalanine + 0.214074 L-Proline + 0.000215957 Pyridoxal 5'-phosphate + 0.000215957 Riboflavin + 0.208977 L-Serine + 0.004201 Sulfate + 0.000215957 5,6,7,8-Tetrahydrofolate + 0.000215957 Thiamine diphosphate + 0.245675 L-Threonine + 0.0550478 L-Tryptophan + 0.133541 L-Tyrosine + 0.0968419 Undecaprenyl-diphospho-N-acetylmuramoyl-(N-acetylglucosamine)-L-ala-D-glu-meso-2,6-diaminopimeloyl-D-ala-D-ala + 0.139553 UTP + 0.409798 L-Valine + 0.000330231 Zinc → 52.2462 ADP + 52.2462 H+ + 52.242 Phosphate + 0.749462 Diphosphate | cytosol | - | - | -